Organism: Mycobacterium timonense. Proteins placed by automatic annotation (unreviewed entries).

Sub-pathway: UDP from UMP (UMPK route)
Step 1 of 1: UMP kinase (EC 2.7.4.22). Genes: pyrH (MTIM_28270, A0A7I9Z7V0)
  UMP + ATP = UDP + ADP [RHEA:24400]

Sub-pathway: CTP from UDP
Step 2 of 2: CTP synthase (glutamine hydrolyzing) (EC 6.3.4.2). Genes: MTIM_02480 (A0A7I9Z075), MTIM_16900 (A0A7I9Z4C5)
  UTP + L-glutamine + ATP + H2O = CTP + L-glutamate + ADP + phosphate + 2 H(+) [RHEA:26426]
Step 2 of 2: CTP synthase (glutamine hydrolyzing) (EC 6.3.4.2). Genes: pyrG (MTIM_21610, A0A7I9Z5Y6)
  UTP + L-glutamine + ATP + H2O = CTP + L-glutamate + ADP + phosphate + 2 H(+) [RHEA:26426]
  UTP + NH4(+) + ATP = CTP + ADP + phosphate + 2 H(+) [RHEA:16597]
  L-glutamine + H2O = L-glutamate + NH4(+) [RHEA:15889]

Pathway: CTP biosynthesis via de novo pathway (pyrimidine metabolism) in Mycobacterium timonense.
